Organism: Brassica oleracea
Source: MapMan bin assignment (PLAZA 5.0)

Genes assigned to this bin (4):
BolC1t05226H, BolC2t06562H, BolC5t34212H, BolC9t59202H

MapMan bin: Protein biosynthesis > organelle machinery > plastidial ribosome > large ribosomal subunit proteome > component psRPL10 or mtRPL10
Identifier: 17.7.2.1.8
Parent bin: Protein biosynthesis > organelle machinery > plastidial ribosome > large ribosomal subunit proteome
